Aromatic Acid Breakdown in Bacillus aquimaris TF 12 TF12
Subsystem of EMBL GEMs Bacillus aquimaris TF 12 TF12, a genome-scale metabolic model of Bacillus aquimaris TF 12 TF12. It holds 3 reactions and 4 genes.
The model file names no subsystems; reactions are grouped by the subsystem or pathway that their identifiers have in BiGG, VMH, KEGG or MetaCyc, so a group may be only a fragment of its pathway.

1. HPA permease (3HOXPACt2pp)
   H+ [periplasm] + 3 Hydroxyphenylacetic acid [periplasm] → H+ [cytosol] + 3 Hydroxyphenylacetic acid [cytosol]
   Genes: WP_064093655.1

2. HPA monooxygenase (3HPAOX), EC 1.14.14.9
   H+ + Nicotinamide adenine dinucleotide - reduced + O2 + 3 Hydroxyphenylacetic acid → H2O + Nicotinamide adenine dinucleotide + 3-4-Dihydroxyphenylacetate  (cytosol)
   Genes: WP_064092156.1 and WP_064092157.1

3. Phenylacetic acid transport via outer membrane porin (PACt1)
   Phenylacetic acid [extracellular space] ⇌ Phenylacetic acid [periplasm]
   Genes: WP_064092921.1

Genes: WP_064093655.1, WP_064092156.1, WP_064092157.1, WP_064092921.1